Lipoprotein biosynthesis (diacylglyceryl transfer) in Wenzhouxiangella sediminis

Class: Protein modification. Proteins placed by automatic annotation (unreviewed entries).

Member: phosphatidylglycerol--prolipoprotein diacylglyceryl transferase (EC 2.5.1.145). Genes: lgt (DZC52_08675, A0A3E1K7V0)
  L-cysteinyl-[prolipoprotein] + a 1,2-diacyl-sn-glycero-3-phospho-(1'-sn-glycerol) = an S-1,2-diacyl-sn-glyceryl-L-cysteinyl-[prolipoprotein] + sn-glycerol 1-phosphate + H(+) [RHEA:56712]
